Glutathione metabolism in Photobacterium phosphoreum
Subsystem of Photobacterium_phosphoreum_MAG_02_testmultiplegenomes (TheMEMOLab/SalmonMicrobialGenomeAtlas_SMGA), a genome-scale metabolic model of Photobacterium phosphoreum. It holds 7 reactions and 11 genes.

- L-3-Cyanoalanine + L-glutamate + proton ⇌ gamma-Glutamyl-beta-cyanoalanine + Water in the cytosol. (5-Glutamyl)-peptide:amino-acid 5-glutamyltransferase, encoded by Photobacterium_phosphoreum_MAG_02__testmultiplegenomes.RAST.CDS.2864.
- L-3-Cyanoalanine + L-glutamate + 2 proton → gamma-Glutamyl-3-aminopropiononitrile + Carbon dioxide + Water in the cytosol. (5-Glutamyl)-peptide:amino-acid 5-glutamyltransferase, encoded by Photobacterium_phosphoreum_MAG_02__testmultiplegenomes.RAST.CDS.2864.
- L-cysteinylglycine + Water → L-cysteine + Glycine in the cytosol. Alanyl Aminopeptidase (Cys-Gly) (EC 3.4.11.1, 3.4.11.2, 3.4.11.23), encoded by Photobacterium_phosphoreum_MAG_02__testmultiplegenomes.RAST.CDS.1500 or Photobacterium_phosphoreum_MAG_02__testmultiplegenomes.RAST.CDS.4254 or (Photobacterium_phosphoreum_MAG_02__testmultiplegenomes.RAST.CDS.2413 or Photobacterium_phosphoreum_MAG_02__testmultiplegenomes.RAST.CDS.2133) or (Photobacterium_phosphoreum_MAG_02__testmultiplegenomes.RAST.CDS.594 or Photobacterium_phosphoreum_MAG_02__testmultiplegenomes.RAST.CDS.595).
- ATP + L-cysteine + L-glutamate → ADP + gamma-L-Glutamyl-L-cysteine + proton + hydrogenphosphate in the cytosol. Gamma-Glutamylcysteine Synthetase (EC 6.3.2.2), encoded by Photobacterium_phosphoreum_MAG_02__testmultiplegenomes.RAST.CDS.4544.
- ATP + gamma-L-Glutamyl-L-cysteine + Glycine → ADP + Reduced glutathione + proton + hydrogenphosphate in the cytosol. Glutathione Synthetase (EC 6.3.2.3), encoded by Photobacterium_phosphoreum_MAG_02__testmultiplegenomes.RAST.CDS.2164 or Photobacterium_phosphoreum_MAG_02__testmultiplegenomes.RAST.CDS.1630.
- 2 Reduced glutathione + Nicotinamide adenine dinucleotide phosphate ⇌ Oxidized glutathione + proton + Nicotinamide adenine dinucleotide phosphate - reduced in the cytosol. glutathione disulfide reductase, encoded by Photobacterium_phosphoreum_MAG_02__testmultiplegenomes.RAST.CDS.2195.
- L-cysteinylglycine + L-glutamate → Reduced glutathione + Water in the cytosol. Gamma-glutamyltransferase, encoded by Photobacterium_phosphoreum_MAG_02__testmultiplegenomes.RAST.CDS.2864.